UMP biosynthesis via de novo pathway in Reichenbachiella faecimaris

Class: Pyrimidine metabolism. Proteins placed by automatic annotation (unreviewed entries).

Sub-pathway: (S)-dihydroorotate from bicarbonate
Step 1 of 3: carbamoyl-phosphate synthase (glutamine-hydrolyzing) (EC 6.3.5.5); glutaminase (EC 3.5.1.2). Genes: carA (SAMN04488029_2999, A0A1W2GJB3)
  hydrogencarbonate + L-glutamine + 2 ATP + H2O = carbamoyl phosphate + L-glutamate + 2 ADP + phosphate + 2 H(+) [RHEA:18633]
  L-glutamine + H2O = L-glutamate + NH4(+) [RHEA:15889]
Step 2 of 3: aspartate carbamoyltransferase (EC 2.1.3.2). Genes: pyrB (SAMN04488029_3857, A0A1W2GQK3)
  carbamoyl phosphate + L-aspartate = N-carbamoyl-L-aspartate + phosphate + H(+) [RHEA:20013]

Sub-pathway: orotate from (S)-dihydroorotate (quinone route)
Step 1 of 1: dihydroorotate dehydrogenase (quinone) (EC 1.3.5.2). Genes: pyrD (SAMN04488029_1613, A0A1W2GBN0)
  (S)-dihydroorotate + a quinone = orotate + a quinol [RHEA:30187]

Sub-pathway: UMP from orotate
Step 1 of 2: orotate phosphoribosyltransferase (EC 2.4.2.10). Genes: pyrE (SAMN04488029_3886, A0A1W2GQV8)
  orotidine 5'-phosphate + diphosphate = orotate + 5-phospho-alpha-D-ribose 1-diphosphate [RHEA:10380]
Step 2 of 2: orotidine-5'-phosphate decarboxylase (EC 4.1.1.23). Genes: pyrF (SAMN04488029_2844, A0A1W2GJA3)
  orotidine 5'-phosphate + H(+) = UMP + CO2 [RHEA:11596]

Not placed at a step:
Other members. Genes: SAMN04488029_0172 (A0A1W2G5M8)
